Cell Envelope Biosynthesis in Photobacterium jeanii R 40508
Subsystem of EMBL GEMs Photobacterium jeanii R 40508, a genome-scale metabolic model of Photobacterium jeanii R 40508. It holds 111 reactions and 41 genes.
The model file names no subsystems; reactions are grouped by the subsystem or pathway that their identifiers have in BiGG, VMH, KEGG or MetaCyc, so a group may be only a fragment of its pathway.

reaction | equation | compartment | EC | gene rule | PMID
3OAR40: 3-oxoacyl-[acyl-carrier-protein] reductase (n-C4:0) | Acetoacetyl-ACP + H+ + NADPH ⇌ (3R)-3-Hydroxyacyl-[acyl-carrier protein] + NADP+ | cytosol | 1.1.1.100 | WP_068326621.1 or WP_068328835.1 or WP_068331961.1 or WP_068333270.1 | -
3HAD40: 3-hydroxyacyl-[acyl-carrier-protein] dehydratase (n-C4:0) | (3R)-3-Hydroxyacyl-[acyl-carrier protein] → But-2-enoyl-[acyl-carrier protein] + H2O | cytosol | 4.2.1.58 | WP_068331381.1 or WP_084406488.1 | -
EAR40y: Enoyl-[acyl-carrier-protein] reductase (NADPH) (n-C4:0) | But-2-enoyl-[acyl-carrier protein] + H+ + NADPH → Butyryl-ACP (n-C4:0ACP) + NADP+ | cytosol | 2.3.1.86 | - | -
3OAS60: 3-oxoacyl-[acyl-carrier-protein] synthase (n-C6:0) | Butyryl-ACP (n-C4:0ACP) + H+ + Malonyl-[acyl-carrier protein] → 3-Oxohexanoyl-[acyl-carrier protein] + Acyl carrier protein + CO2 | cytosol | 2.3.1.86 | WP_068328032.1 or WP_068328833.1 or WP_068331781.1 or WP_068334926.1 or WP_068334936.1 | -
3OAR60: 3-oxoacyl-[acyl-carrier-protein] reductase (n-C6:0) | 3-Oxohexanoyl-[acyl-carrier protein] + H+ + NADPH ⇌ (R)-3-Hydroxyhexanoyl-[acyl-carrier protein] + NADP+ | cytosol | 2.3.1.86 | WP_068326621.1 or WP_068328835.1 or WP_068331961.1 or WP_068333270.1 | -
3HAD60: 3-hydroxyacyl-[acyl-carrier-protein] dehydratase (n-C6:0) | (R)-3-Hydroxyhexanoyl-[acyl-carrier protein] → H2O + Trans-Hex-2-enoyl-[acyl-carrier protein] | cytosol | 4.2.1.59 | WP_068331381.1 or WP_084406488.1 | -
EAR60x: Enoyl-[acyl-carrier-protein] reductase (NADH) (n-C6:0) | H+ + NADH + Trans-Hex-2-enoyl-[acyl-carrier protein] → Hexanoyl-ACP (n-C6:0ACP) + NAD+ | cytosol | 2.3.1.- | - | -
3OAS80: 3-oxoacyl-[acyl-carrier-protein] synthase (n-C8:0) | H+ + Hexanoyl-ACP (n-C6:0ACP) + Malonyl-[acyl-carrier protein] → 3-Oxooctanoyl-[acyl-carrier protein] + Acyl carrier protein + CO2 | cytosol | 2.3.1.86 | WP_068328032.1 or WP_068328833.1 or WP_068331781.1 or WP_068334926.1 or WP_068334936.1 | -
3OAR80: 3-oxoacyl-[acyl-carrier-protein] reductase (n-C8:0) | 3-Oxooctanoyl-[acyl-carrier protein] + H+ + NADPH ⇌ (R)-3-Hydroxyoctanoyl-[acyl-carrier protein] + NADP+ | cytosol | 2.3.1.86 | WP_068326621.1 or WP_068328835.1 or WP_068331961.1 or WP_068333270.1 | -
3HAD80: 3-hydroxyacyl-[acyl-carrier-protein] dehydratase (n-C8:0) | (R)-3-Hydroxyoctanoyl-[acyl-carrier protein] → H2O + Trans-Oct-2-enoyl-[acyl-carrier protein] | cytosol | 4.2.1.59 | WP_068331381.1 or WP_084406488.1 | -
EAR80x: Enoyl-[acyl-carrier-protein] reductase (NADH) (n-C8:0) | H+ + NADH + Trans-Oct-2-enoyl-[acyl-carrier protein] → NAD+ + Octanoyl-ACP (n-C8:0ACP) | cytosol | 2.3.1.- | - | -
3OAS100: 3-oxoacyl-[acyl-carrier-protein] synthase (n-C10:0) | H+ + Malonyl-[acyl-carrier protein] + Octanoyl-ACP (n-C8:0ACP) → 3-Oxodecanoyl-[acyl-carrier protein] + Acyl carrier protein + CO2 | cytosol | 2.3.1.86 | WP_068328032.1 or WP_068328833.1 or WP_068331781.1 or WP_068334926.1 or WP_068334936.1 | -
3OAR100: 3-oxoacyl-[acyl-carrier-protein] reductase (n-C10:0) | 3-Oxodecanoyl-[acyl-carrier protein] + H+ + NADPH ⇌ (R)-3-Hydroxydecanoyl-[acyl-carrier protein] + NADP+ | cytosol | 2.3.1.86 | WP_068326621.1 or WP_068328835.1 or WP_068331961.1 or WP_068333270.1 | -
3HAD100: 3-hydroxyacyl-[acyl-carrier-protein] dehydratase (n-C10:0) | (R)-3-Hydroxydecanoyl-[acyl-carrier protein] → H2O + Trans-Dec-2-enoyl-[acyl-carrier protein] | cytosol | 4.2.1.59 | WP_068331381.1 or WP_084406488.1 | -
T2DECAI: Trans-2-decenoyl-ACP isomerase | Trans-Dec-2-enoyl-[acyl-carrier protein] ⇌ Cis-dec-3-enoyl-[acyl-carrier protein] (n-C10:1) | cytosol | - | WP_084406488.1 | -
3OAS121: 3-oxoacyl-[acyl-carrier-protein] synthase (n-C12:1) | Cis-dec-3-enoyl-[acyl-carrier protein] (n-C10:1) + H+ + Malonyl-[acyl-carrier protein] → 3-oxo-cis-dodec-5-enoyl-[acyl-carrier protein] + Acyl carrier protein + CO2 | cytosol | 2.3.1.41 | WP_068328032.1 or WP_068331781.1 or WP_068334926.1 or WP_068334936.1 | -
3OAR121: 3-oxoacyl-[acyl-carrier-protein] reductase (n-C12:1) | 3-oxo-cis-dodec-5-enoyl-[acyl-carrier protein] + H+ + NADPH → (R)-3-hydroxy-cis-dodec-5-enoyl-[acyl-carrier protein] + NADP+ | cytosol | 1.1.1.100 | WP_068326621.1 or WP_068328835.1 or WP_068331961.1 or WP_068333270.1 | -
3HAD121: 3-hydroxyacyl-[acyl-carrier-protein] dehydratase (n-C12:1) | (R)-3-hydroxy-cis-dodec-5-enoyl-[acyl-carrier protein] → H2O + Trans-3-cis-5-dodecenoyl-[acyl-carrier protein] | cytosol | 4.2.1.61 | WP_068331381.1 or WP_084406488.1 | -
EAR121x: Enoyl-[acyl-carrier-protein] reductase (NADH) (n-C12:1) | H+ + NADH + Trans-3-cis-5-dodecenoyl-[acyl-carrier protein] → Cis-dodec-5-enoyl-[acyl-carrier protein] (n-C12:1) + NAD+ | cytosol | 1.3.1.9 | - | -
3OAS141: 3-oxoacyl-[acyl-carrier-protein] synthase (n-C14:1) | Cis-dodec-5-enoyl-[acyl-carrier protein] (n-C12:1) + H+ + Malonyl-[acyl-carrier protein] → 3-oxo-cis-myristol-7-eoyl-[acyl-carrier protein] + Acyl carrier protein + CO2 | cytosol | 2.3.1.41 | WP_068328032.1 or WP_068331781.1 or WP_068334926.1 or WP_068334936.1 | -
3OAR141: 3-oxoacyl-[acyl-carrier-protein] reductase (n-C14:1) | 3-oxo-cis-myristol-7-eoyl-[acyl-carrier protein] + H+ + NADPH → (R)-3-hydroxy-cis-myristol-7-eoyl-[acyl-carrier protein] + NADP+ | cytosol | 1.1.1.100 | WP_068326621.1 or WP_068328835.1 or WP_068331961.1 or WP_068333270.1 | -
3HAD141: 3-hydroxyacyl-[acyl-carrier-protein] dehydratase (n-C14:1) | (R)-3-hydroxy-cis-myristol-7-eoyl-[acyl-carrier protein] → H2O + Trans-3-cis-7-myristoleoyl-[acyl-carrier protein] | cytosol | 4.2.1.61 | WP_068331381.1 or WP_084406488.1 | -
EAR141x: Enoyl-[acyl-carrier-protein] reductase (NADH) (n-C14:1) | H+ + NADH + Trans-3-cis-7-myristoleoyl-[acyl-carrier protein] → NAD+ + Cis-tetradec-7-enoyl-[acyl-carrier protein] (n-C14:1) | cytosol | 1.3.1.9 | - | -
3OAS161: 3-oxoacyl-[acyl-carrier-protein] synthase (n-C16:1) | H+ + Malonyl-[acyl-carrier protein] + Cis-tetradec-7-enoyl-[acyl-carrier protein] (n-C14:1) → 3-oxo-cis-palm-9-eoyl-[acyl-carrier protein] + Acyl carrier protein + CO2 | cytosol | 2.3.1.41 | WP_068328032.1 or WP_068331781.1 or WP_068334926.1 or WP_068334936.1 | -
3OAR161: 3-oxoacyl-[acyl-carrier-protein] reductase (n-C16:1) | 3-oxo-cis-palm-9-eoyl-[acyl-carrier protein] + H+ + NADPH → (R)-3-hydroxy-cis-palm-9-eoyl-[acyl-carrier protein] + NADP+ | cytosol | 1.1.1.100 | WP_068326621.1 or WP_068328835.1 or WP_068331961.1 or WP_068333270.1 | -
3HAD161: 3-hydroxyacyl-[acyl-carrier-protein] dehydratase (n-C16:1) | (R)-3-hydroxy-cis-palm-9-eoyl-[acyl-carrier protein] → H2O + Trans-3-cis-9-palmitoleoyl-[acyl-carrier protein] | cytosol | 4.2.1.61 | WP_068331381.1 or WP_084406488.1 | -
EAR161x: Enoyl-[acyl-carrier-protein] reductase (NADH) (n-C16:1) | H+ + NADH + Trans-3-cis-9-palmitoleoyl-[acyl-carrier protein] → Cis-hexadec-9-enoyl-[acyl-carrier protein] (n-C16:1) + NAD+ | cytosol | 1.3.1.9 | - | -
3OAS181: 3-oxoacyl-[acyl-carrier-protein] synthase (n-C18:1) | H+ + Cis-hexadec-9-enoyl-[acyl-carrier protein] (n-C16:1) + Malonyl-[acyl-carrier protein] → 3-oxo-cis-vacc-11-enoyl-[acyl-carrier protein] + Acyl carrier protein + CO2 | cytosol | 2.3.1.179 | WP_068328032.1 or WP_068328833.1 or WP_068331781.1 or WP_068334926.1 or WP_068334936.1 | -
3OAR181: 3-oxoacyl-[acyl-carrier-protein] reductase (n-C18:1) | 3-oxo-cis-vacc-11-enoyl-[acyl-carrier protein] + H+ + NADPH → (R)-3-hydroxy-cis-vacc-11-enoyl-[acyl-carrier protein] + NADP+ | cytosol | 1.1.1.100 | WP_068326621.1 or WP_068328835.1 or WP_068331961.1 or WP_068333270.1 | -
3HAD181: 3-hydroxyacyl-[acyl-carrier-protein] dehydratase (n-C18:1) | (R)-3-hydroxy-cis-vacc-11-enoyl-[acyl-carrier protein] → H2O + Trans-3-cis-11-vacceoyl-[acyl-carrier protein] | cytosol | 4.2.1.61 | WP_068331381.1 or WP_084406488.1 | -
EAR181x: Enoyl-[acyl-carrier-protein] reductase (NADH) (n-C18:1) | H+ + NADH + Trans-3-cis-11-vacceoyl-[acyl-carrier protein] → NAD+ + Cis-octadec-11-enoyl-[acyl-carrier protein] (n-C18:1) | cytosol | 1.3.1.9 | - | -
AACPS1: Acyl-[acyl-carrier-protein] synthetase (n-C14:0) | Acyl carrier protein + ATP + Tetradecanoate (n-C14:0) → AMP + Myristoyl-ACP (n-C14:0ACP) + Diphosphate | cytosol | 6.2.1.20 | WP_068331873.1 | -
3OAS160: 3-oxoacyl-[acyl-carrier-protein] synthase (n-C16:0) | H+ + Malonyl-[acyl-carrier protein] + Myristoyl-ACP (n-C14:0ACP) → 3-Oxohexadecanoyl-[acyl-carrier protein] + Acyl carrier protein + CO2 | cytosol | 2.3.1.86 | WP_068328032.1 or WP_068328833.1 or WP_068331781.1 or WP_068334926.1 or WP_068334936.1 | -
3OAR160: 3-oxoacyl-[acyl-carrier-protein] reductase (n-C16:0) | 3-Oxohexadecanoyl-[acyl-carrier protein] + H+ + NADPH ⇌ R-3-hydroxypalmitoyl-[acyl-carrier protein] + NADP+ | cytosol | 2.3.1.86 | WP_068326621.1 or WP_068328835.1 or WP_068331961.1 or WP_068333270.1 | -
3HAD160: 3-hydroxyacyl-[acyl-carrier-protein] dehydratase (n-C16:0) | R-3-hydroxypalmitoyl-[acyl-carrier protein] → H2O + Trans-Hexadec-2-enoyl-[acyl-carrier protein] | cytosol | 4.2.1.59 | WP_068331381.1 or WP_084406488.1 | -
EAR160x: Enoyl-[acyl-carrier-protein] reductase (NADH) (n-C16:0) | H+ + NADH + Trans-Hexadec-2-enoyl-[acyl-carrier protein] → NAD+ + Palmitoyl-ACP (n-C16:0ACP) | cytosol | 1.3.1.9 | - | -
3OAS180: 3-oxoacyl-[acyl-carrier-protein] synthase (n-C18:0) | H+ + Malonyl-[acyl-carrier protein] + Palmitoyl-ACP (n-C16:0ACP) → 3-Oxooctadecanoyl-[acyl-carrier protein] + Acyl carrier protein + CO2 | cytosol | 2.3.1.41 | WP_068328032.1 or WP_068328833.1 or WP_068331781.1 or WP_068334926.1 or WP_068334936.1 | -
3OAR180: 3-oxoacyl-[acyl-carrier-protein] reductase (n-C18:0) | 3-Oxooctadecanoyl-[acyl-carrier protein] + H+ + NADPH ⇌ (R)-3-Hydroxyoctadecanoyl-[acyl-carrier protein] + NADP+ | cytosol | 1.1.1.100 | WP_068326621.1 or WP_068328835.1 or WP_068331961.1 or WP_068333270.1 | -
3HAD180: 3-hydroxyacyl-[acyl-carrier-protein] dehydratase (n-C18:0) | (R)-3-Hydroxyoctadecanoyl-[acyl-carrier protein] → H2O + Trans-octadec-2-enoyl-[acyl-carrier protein] | cytosol | 4.2.1.61 | WP_068331381.1 or WP_084406488.1 | -
EAR180x: Enoyl-[acyl-carrier-protein] reductase (NADH) (n-C18:0) | H+ + NADH + Trans-octadec-2-enoyl-[acyl-carrier protein] → NAD+ + Octadecanoyl-ACP (n-C18:0ACP) | cytosol | 1.3.1.9 | - | -
AACPS2: Acyl-[acyl-carrier-protein] synthetase  (n-C14:1) | Acyl carrier protein + ATP + Tetradecenoate (n-C14:1) → AMP + Diphosphate + Cis-tetradec-7-enoyl-[acyl-carrier protein] (n-C14:1) | cytosol | 6.2.1.20 | WP_068331873.1 | -
FA141ACPHi: Fatty-acyl-ACP hydrolase | H2O + Cis-tetradec-7-enoyl-[acyl-carrier protein] (n-C14:1) → Acyl carrier protein + H+ + Tetradecenoate (n-C14:1) | cytosol | 3.1.2.14 | WP_068331186.1 | -
AACPS3: Acyl-[acyl-carrier-protein] synthetase  (n-C16:0) | Acyl carrier protein + ATP + Hexadecanoate (n-C16:0) → AMP + Palmitoyl-ACP (n-C16:0ACP) + Diphosphate | cytosol | 6.2.1.20 | WP_068331873.1 | -
FA160ACPHi: Fatty-acyl-ACP hydrolase | H2O + Palmitoyl-ACP (n-C16:0ACP) → Acyl carrier protein + H+ + Hexadecanoate (n-C16:0) | cytosol | 3.1.2.14 | WP_068331186.1 | -
AACPS4: Acyl-[acyl-carrier-protein] synthetase  (n-C16:1) | Acyl carrier protein + ATP + Hexadecenoate (n-C16:1) → AMP + Cis-hexadec-9-enoyl-[acyl-carrier protein] (n-C16:1) + Diphosphate | cytosol | - | WP_068331873.1 | -
FA161ACPHi: Fatty-acyl-ACP hydrolase | H2O + Cis-hexadec-9-enoyl-[acyl-carrier protein] (n-C16:1) → Acyl carrier protein + H+ + Hexadecenoate (n-C16:1) | cytosol | 3.1.2.14 | WP_068331186.1 | -
AACPS5: Acyl-[acyl-carrier-protein] synthetase  (n-C18:1) | Acyl carrier protein + ATP + Octadecenoate (n-C18:1) → AMP + Cis-octadec-11-enoyl-[acyl-carrier protein] (n-C18:1) + Diphosphate | cytosol | - | WP_068331873.1 | -
AACPS6: Acyl-[acyl-carrier-protein] synthetase  (n-C18:0) | Acyl carrier protein + ATP + Octadecanoate (n-C18:0) → AMP + Octadecanoyl-ACP (n-C18:0ACP) + Diphosphate | cytosol | 6.2.1.20 | WP_068331873.1 | -
AACPS7: Acyl-[acyl-carrier-protein] synthetase  (n-C12:0) | Acyl carrier protein + ATP + Dodecanoate (n-C12:0) → AMP + Dodecanoyl-ACP (n-C12:0ACP) + Diphosphate | cytosol | 6.2.1. | WP_068331873.1 | -
3OAS140: 3-oxoacyl-[acyl-carrier-protein] synthase (n-C14:0) | Dodecanoyl-ACP (n-C12:0ACP) + H+ + Malonyl-[acyl-carrier protein] → 3-Oxotetradecanoyl-[acyl-carrier protein] + Acyl carrier protein + CO2 | cytosol | 2.3.1.86 | WP_068328032.1 or WP_068328833.1 or WP_068331781.1 or WP_068334926.1 or WP_068334936.1 | -
3OAR140: 3-oxoacyl-[acyl-carrier-protein] reductase (n-C14:0) | 3-Oxotetradecanoyl-[acyl-carrier protein] + H+ + NADPH ⇌ (R)-3-Hydroxytetradecanoyl-[acyl-carrier protein] + NADP+ | cytosol | 2.3.1.86 | WP_068326621.1 or WP_068328835.1 or WP_068331961.1 or WP_068333270.1 | -
3HAD140: 3-hydroxyacyl-[acyl-carrier-protein] dehydratase (n-C14:0) | (R)-3-Hydroxytetradecanoyl-[acyl-carrier protein] → H2O + Trans-Tetradec-2-enoyl-[acyl-carrier protein] | cytosol | 4.2.1.59 | WP_068331381.1 or WP_084406488.1 | -
EAR140x: Enoyl-[acyl-carrier-protein] reductase (NADH) (n-C14:0) | H+ + NADH + Trans-Tetradec-2-enoyl-[acyl-carrier protein] → Myristoyl-ACP (n-C14:0ACP) + NAD+ | cytosol | 2.3.1.- | - | -
FA140ACPHi: Fatty-acyl-ACP hydrolase | H2O + Myristoyl-ACP (n-C14:0ACP) → Acyl carrier protein + H+ + Tetradecanoate (n-C14:0) | cytosol | 3.1.2.14 | WP_068331186.1 | -
AACPS8: Acyl-[acyl-carrier-protein] synthetase  (n-C10:0) | Acyl carrier protein + ATP + Decanoate (n-C10:0) → AMP + Decanoyl-ACP (n-C10:0ACP) + Diphosphate | cytosol | 6.2.1.20 | WP_068331873.1 | -
3OAS120: 3-oxoacyl-[acyl-carrier-protein] synthase (n-C12:0) | Decanoyl-ACP (n-C10:0ACP) + H+ + Malonyl-[acyl-carrier protein] → 3-Oxododecanoyl-[acyl-carrier protein] + Acyl carrier protein + CO2 | cytosol | 2.3.1.86 | WP_068328032.1 or WP_068328833.1 or WP_068331781.1 or WP_068334926.1 or WP_068334936.1 | -
3OAR120: 3-oxoacyl-[acyl-carrier-protein] reductase (n-C12:0) | 3-Oxododecanoyl-[acyl-carrier protein] + H+ + NADPH ⇌ (R)-3-Hydroxydodecanoyl-[acyl-carrier protein] + NADP+ | cytosol | 2.3.1.86 | WP_068326621.1 or WP_068328835.1 or WP_068331961.1 or WP_068333270.1 | -
3HAD120: 3-hydroxyacyl-[acyl-carrier-protein] dehydratase (n-C12:0) | (R)-3-Hydroxydodecanoyl-[acyl-carrier protein] → H2O + Trans-Dodec-2-enoyl-[acyl-carrier protein] | cytosol | 4.2.1.59 | WP_068331381.1 or WP_084406488.1 | -
EAR120x: Enoyl-[acyl-carrier-protein] reductase (NADH) (n-C12:0) | H+ + NADH + Trans-Dodec-2-enoyl-[acyl-carrier protein] → Dodecanoyl-ACP (n-C12:0ACP) + NAD+ | cytosol | 2.3.1.- | - | -
FA120ACPHi: Fatty-acyl-ACP hydrolase | Dodecanoyl-ACP (n-C12:0ACP) + H2O → Acyl carrier protein + Dodecanoate (n-C12:0) + H+ | cytosol | 3.1.2.21 | WP_068331186.1 | -
AACPS9: Acyl-[acyl-carrier-protein] synthetase  (n-C8:0) | Acyl carrier protein + ATP + Octanoate (n-C8:0) → AMP + Octanoyl-ACP (n-C8:0ACP) + Diphosphate | cytosol | 6.2.1. | WP_068331873.1 | -
FA80ACPHi: Fatty-acyl-ACP hydrolase | H2O + Octanoyl-ACP (n-C8:0ACP) → Acyl carrier protein + H+ + Octanoate (n-C8:0) | cytosol | 3.1.2.21 | WP_068331186.1 | -
FA100ACPHi: Fatty-acyl-ACP hydrolase | Decanoyl-ACP (n-C10:0ACP) + H2O → Acyl carrier protein + Decanoate (n-C10:0) + H+ | cytosol | 3.1.2.21 | WP_068331186.1 | -
ALAALAr: D-alanine-D-alanine ligase (reversible) | 2 D-Alanine + ATP ⇌ ADP + D-Alanyl-D-alanine + H+ + Phosphate | cytosol | 6.3.2.4 | WP_068336626.1 or WP_084406520.1 | -
UGMDDS: UDP-N-acetylmuramoyl-L-alanyl-D-glutamyl-meso-2,6-diaminopimeloyl-D-alanyl-D-alanine synthetase | D-Alanyl-D-alanine + ATP + UDP-N-acetylmuramoyl-L-alanyl-D-gamma-glutamyl-meso-2,6-diaminopimelate → ADP + H+ + Phosphate + UDP-N-acetylmuramoyl-L-alanyl-D-glutamyl-meso-2,6-diaminopimeloyl-D-alanyl-D-alanine | cytosol | 6.3.2.10 | WP_068330829.1 | -
PAPPT3: Phospho-N-acetylmuramoyl-pentapeptide-transferase (meso-2,6-diaminopimelate) | Undecaprenyl phosphate + UDP-N-acetylmuramoyl-L-alanyl-D-glutamyl-meso-2,6-diaminopimeloyl-D-alanyl-D-alanine → Undecaprenyl-diphospho-N-acetylmuramoyl-L-alanyl-D-glutamyl-meso-2,6-diaminopimeloyl-D-alanyl-D-alanine + UMP | cytosol | 2.7.8.13 | WP_068330830.1 | -
UAGPT3: UDP-N-acetylglucosamine-N-acetylmuramyl-(pentapeptide)pyrophosphoryl-undecaprenol N-acetylglucosamine transferase | UDP-N-acetyl-D-glucosamine + Undecaprenyl-diphospho-N-acetylmuramoyl-L-alanyl-D-glutamyl-meso-2,6-diaminopimeloyl-D-alanyl-D-alanine → H+ + Undecaprenyl-diphospho-N-acetylmuramoyl-(N-acetylglucosamine)-L-ala-D-glu-meso-2,6-diaminopimeloyl-D-ala-D-ala + UDP | cytosol | 2.4.1.227 | WP_068330833.1 | -
ETHAAL: Ethanolamine ammonia-lyase | Ethanolamine → Acetaldehyde + Ammonium | cytosol | 4.3.1.7 | - | -
FACOAL100t2pp: Fatty-acid-CoA ligase (decanoate transport via vectoral Co-A coupling) | ATP [cytosol] + CoA [cytosol] + Decanoate (n-C10:0) [periplasm] + H+ [periplasm] → AMP [cytosol] + Decanoyl-CoA (n-C10:0CoA) [cytosol] + H+ [cytosol] + Diphosphate [cytosol] | several | - | WP_068329193.1 | -
FACOAE100: Fatty-acid-CoA thioesterase (decanoate) | Decanoyl-CoA (n-C10:0CoA) + H2O → CoA + Decanoate (n-C10:0) + H+ | cytosol | 3.1.2.2 | WP_068329452.1 | -
FACOAL120t2pp: Fatty-acid-CoA ligase (dodecanoate transport via vectoral Co-A coupling) | ATP [cytosol] + CoA [cytosol] + Dodecanoate (n-C12:0) [periplasm] + H+ [periplasm] → AMP [cytosol] + Dodecanoyl-CoA (n-C12:0CoA) [cytosol] + H+ [cytosol] + Diphosphate [cytosol] | several | - | WP_068329193.1 | -
FACOAE120: Fatty-acid-CoA thioesterase (dodecanoate) | Dodecanoyl-CoA (n-C12:0CoA) + H2O → CoA + Dodecanoate (n-C12:0) + H+ | cytosol | 3.1.2.2 | WP_068329452.1 | -
FACOAL140t2pp: Fatty-acid-CoA ligase (tetradecanoate transport via vectoral Co-A coupling) | ATP [cytosol] + CoA [cytosol] + H+ [periplasm] + Tetradecanoate (n-C14:0) [periplasm] → AMP [cytosol] + H+ [cytosol] + Diphosphate [cytosol] + Tetradecanoyl-CoA (n-C14:0CoA) [cytosol] | several | - | WP_068329193.1 | -
FACOAE140: Fatty-acid-CoA thioesterase (tetradecanoate) | H2O + Tetradecanoyl-CoA (n-C14:0CoA) → CoA + H+ + Tetradecanoate (n-C14:0) | cytosol | 3.1.2.2 | WP_068329452.1 or WP_068332130.1 | -
FACOAL141t2pp: Fatty-acid-CoA ligase (tetradecenoate transport via vectoral Co-A coupling) | ATP [cytosol] + CoA [cytosol] + H+ [periplasm] + Tetradecenoate (n-C14:1) [periplasm] → AMP [cytosol] + H+ [cytosol] + Diphosphate [cytosol] + Tetradecenoyl-CoA (n-C14:1CoA) [cytosol] | several | - | WP_068329193.1 | -
FACOAE141: Fatty-acid-CoA thioesterase (tetradecenoate) | H2O + Tetradecenoyl-CoA (n-C14:1CoA) → CoA + H+ + Tetradecenoate (n-C14:1) | cytosol | - | WP_068329452.1 | -
FACOAL160t2pp: Fatty-acid-CoA ligase (hexadecanoate transport via vectoral Co-A coupling) | ATP [cytosol] + CoA [cytosol] + H+ [periplasm] + Hexadecanoate (n-C16:0) [periplasm] → AMP [cytosol] + H+ [cytosol] + Palmitoyl-CoA (n-C16:0CoA) [cytosol] + Diphosphate [cytosol] | several | - | WP_068329193.1 | -
FACOAE160: Fatty-acid-CoA thioesterase (hexadecanoate) | H2O + Palmitoyl-CoA (n-C16:0CoA) → CoA + H+ + Hexadecanoate (n-C16:0) | cytosol | 3.1.2.22 | WP_068329452.1 or WP_068332130.1 | -
FACOAL161t2pp: Fatty-acid-CoA ligase (hexadecenoate transport via vectoral Co-A coupling) | ATP [cytosol] + CoA [cytosol] + H+ [periplasm] + Hexadecenoate (n-C16:1) [periplasm] → AMP [cytosol] + H+ [cytosol] + Hexadecenoyl-CoA (n-C16:1CoA) [cytosol] + Diphosphate [cytosol] | several | - | WP_068329193.1 | -
FACOAE161: Fatty-acid-CoA thioesterase (hexadecenoate) | H2O + Hexadecenoyl-CoA (n-C16:1CoA) → CoA + H+ + Hexadecenoate (n-C16:1) | cytosol | - | WP_068329452.1 or WP_068332130.1 | -
FACOAL180t2pp: Fatty-acid-CoA ligase (octadecanoate transport via vectoral Co-A coupling) | ATP [cytosol] + CoA [cytosol] + H+ [periplasm] + Octadecanoate (n-C18:0) [periplasm] → AMP [cytosol] + H+ [cytosol] + Diphosphate [cytosol] + Stearoyl-CoA (n-C18:0CoA) [cytosol] | several | - | WP_068329193.1 | -
FACOAE180: Fatty-acid-CoA thioesterase (octadecanoate) | H2O + Stearoyl-CoA (n-C18:0CoA) → CoA + H+ + Octadecanoate (n-C18:0) | cytosol | 3.1.2.2 | WP_068329452.1 | -
FACOAL181t2pp: Fatty-acid-CoA ligase (octadecenoate transport via vectoral Co-A coupling) | ATP [cytosol] + CoA [cytosol] + H+ [periplasm] + Octadecenoate (n-C18:1) [periplasm] → AMP [cytosol] + H+ [cytosol] + Octadecenoyl-CoA (n-C18:1CoA) [cytosol] + Diphosphate [cytosol] | several | - | WP_068329193.1 | -
FACOAE181: Fatty-acid-CoA thioesterase (octadecenoate) | H2O + Octadecenoyl-CoA (n-C18:1CoA) → CoA + H+ + Octadecenoate (n-C18:1) | cytosol | - | WP_068329452.1 | -
FACOAL60t2pp: Fatty-acid-CoA ligase (hexanoate transport via vectoral Co-A coupling) | ATP [cytosol] + CoA [cytosol] + H+ [periplasm] + Hexanoate (n-C6:0) [periplasm] → AMP [cytosol] + H+ [cytosol] + Hexanoyl-CoA (n-C6:0CoA) [cytosol] + Diphosphate [cytosol] | several | - | WP_068329193.1 | -
FACOAE60: Fatty-acid-CoA thioesterase (hexanoate) | H2O + Hexanoyl-CoA (n-C6:0CoA) → CoA + H+ + Hexanoate (n-C6:0) | cytosol | - | WP_068329452.1 | -
FACOAL80t2pp: Fatty-acid-CoA ligase (octanoate transport via vectoral Co-A coupling) | ATP [cytosol] + CoA [cytosol] + H+ [periplasm] + Octanoate (n-C8:0) [periplasm] → AMP [cytosol] + H+ [cytosol] + Octanoyl-CoA (n-C8:0CoA) [cytosol] + Diphosphate [cytosol] | several | - | WP_068329193.1 | -
FACOAE80: Fatty-acid-CoA thioesterase (octanoate) | H2O + Octanoyl-CoA (n-C8:0CoA) → CoA + H+ + Octanoate (n-C8:0) | cytosol | - | WP_068329452.1 | -
G1PACT: Glucosamine-1-phosphate N-acetyltransferase | Acetyl-CoA + D-Glucosamine 1-phosphate → N-Acetyl-D-glucosamine 1-phosphate + CoA + H+ | cytosol | 2.3.1.157 | WP_068331764.1 or WP_068334104.1 | -
UAGDP: UDP-N-acetylglucosamine diphosphorylase | N-Acetyl-D-glucosamine 1-phosphate + H+ + UTP → Diphosphate + UDP-N-acetyl-D-glucosamine | cytosol | 2.7.7.23 | WP_068331764.1 or WP_068334104.1 | -
UAGCVT: UDP-N-acetylglucosamine 1-carboxyvinyltransferase | Phosphoenolpyruvate + UDP-N-acetyl-D-glucosamine → Phosphate + UDP-N-acetyl-3-O-(1-carboxyvinyl)-D-glucosamine | cytosol | 2.5.1.7 | WP_068330811.1 | -
UAPGR: UDP-N-acetylenolpyruvoylglucosamine reductase | H+ + NADPH + UDP-N-acetyl-3-O-(1-carboxyvinyl)-D-glucosamine → NADP+ + UDP-N-acetylmuramate | cytosol | 1.3.1.98 | WP_068330924.1 | -
UAMAS: UDP-N-acetylmuramoyl-L-alanine synthetase | L-Alanine + ATP + UDP-N-acetylmuramate → ADP + H+ + Phosphate + UDP-N-acetylmuramoyl-L-alanine | cytosol | 6.3.2.8 | WP_068330890.1 | -
UAMAGS: UDP-N-acetylmuramoyl-L-alanyl-D-glutamate synthetase | ATP + D-Glutamate + UDP-N-acetylmuramoyl-L-alanine → ADP + H+ + Phosphate + UDP-N-acetylmuramoyl-L-alanyl-D-glutamate | cytosol | 6.3.2.9 | WP_068330831.1 | -
UAAGDS: UDP-N-acetylmuramoyl-L-alanyl-D-glutamyl-meso-2,6-diaminopimelate synthetase | Meso-2,6-Diaminoheptanedioate + ATP + UDP-N-acetylmuramoyl-L-alanyl-D-glutamate → ADP + H+ + Phosphate + UDP-N-acetylmuramoyl-L-alanyl-D-gamma-glutamyl-meso-2,6-diaminopimelate | cytosol | 6.3.2.13 | WP_084406564.1 | -
G1PTT: Glucose-1-phosphate thymidylyltransferase | DTTP + D-Glucose 1-phosphate + H+ → DTDPglucose + Diphosphate | cytosol | 2.7.7.24 | WP_068331704.1 | -
TDPGDH: DTDPglucose 4,6-dehydratase | DTDPglucose → DTDP-4-dehydro-6-deoxy-D-glucose + H2O | cytosol | 4.2.1.46 | WP_068331702.1 or WP_068336239.1 | -
TDPDRE: DTDP-4-dehydrorhamnose 3,5-epimerase | DTDP-4-dehydro-6-deoxy-D-glucose → DTDP-4-dehydro-6-deoxy-L-mannose | cytosol | 5.1.3.13 | WP_068331709.1 | -
TDPDRR: DTDP-4-dehydrorhamnose reductase | DTDP-4-dehydro-6-deoxy-L-mannose + H+ + NADPH → DTDP-L-rhamnose + NADP+ | cytosol | 1.1.1.133 | WP_068331706.1 | -
GALUi: UTP-glucose-1-phosphate uridylyltransferase (irreversible) | D-Glucose 1-phosphate + H+ + UTP → Diphosphate + UDPglucose | cytosol | 2.7.7.9 | WP_084406606.1 | -
UDPGD: UDPglucose 6-dehydrogenase | H2O + 2 NAD+ + UDPglucose → 3 H+ + 2 NADH + UDP-D-glucuronate | cytosol | 1.1.1.22 | WP_068331738.1 | -
GF6PTA: Glutamine-fructose-6-phosphate transaminase | D-Fructose 6-phosphate + L-Glutamine → D-Glucosamine 6-phosphate + L-Glutamate | cytosol | 2.6.1.16 | WP_068334097.1 | -
PGAMT: Phosphoglucosamine mutase | D-Glucosamine 1-phosphate ⇌ D-Glucosamine 6-phosphate | cytosol | 5.4.2.10 | WP_068331027.1 | -
GLUR: Glutamate racemase | D-Glutamate ⇌ L-Glutamate | cytosol | 5.1.1.3 | WP_068326316.1 | -
MI1PP: Myo-inositol 1-phosphatase | H2O + 1D-myo-Inositol 1-phosphate → Myo-Inositol + Phosphate | cytosol | 3.1.3.25 | WP_068331203.1 | -
PLIPA2: Phosphlipase A (phosphatidylethanolamine) | H2O + 0.02 Phosphatidylethanolamine (ecoli) → H+ + 0.36 Hexadecanoate (n-C16:0) + 0.07 Hexadecenoate (n-C16:1) + 0.5 Octadecenoate (n-C18:1) + 0.02 Tetradecanoate (n-C14:0) + 0.05 Tetradecenoate (n-C14:1) + 0.02 Acyl-glycerophosphoethanolamine (E.coli) | cytosol | - | - | -
LPLIPA2: Lysophospholipase L (acyl-glycerophosphoethanolamine) | H2O + 0.02 Acyl-glycerophosphoethanolamine (E.coli) → Sn-Glycero-3-phosphoethanolamine + H+ + 0.36 Hexadecanoate (n-C16:0) + 0.07 Hexadecenoate (n-C16:1) + 0.5 Octadecenoate (n-C18:1) + 0.02 Tetradecanoate (n-C14:0) + 0.05 Tetradecenoate (n-C14:1) | cytosol | - | - | -
UDCPDP: Undecaprenyl-diphosphatase | H2O + Undecaprenyl diphosphate → H+ + Phosphate + Undecaprenyl phosphate | cytosol | - | WP_068326494.1 or WP_068327060.1 | -
UDCPDPex: Undecaprenyl-diphosphatase (periplasm) | H2O + Undecaprenyl diphosphate → H+ + Phosphate + Undecaprenyl phosphate | extracellular space | - | WP_068326494.1 | -
GDPMNP: GDP-mannose phyrophosphatase | GDP-D-mannose + H2O → GMP + 2 H+ + D-Mannose 1-phosphate | cytosol | 3.6.1.21 | - | -
MAN1PT2: Mannose-1-phosphate guanylyltransferase (GDP) | GDP + H+ + D-Mannose 1-phosphate → GDP-D-mannose + Phosphate | cytosol | 2.7.7.22 | WP_068331764.1 | -

Genes: WP_068331381.1, WP_084406488.1, WP_068326621.1, WP_068328835.1, WP_068331961.1, WP_068333270.1, WP_068328032.1, WP_068328833.1, WP_068331781.1, WP_068334926.1, WP_068334936.1, WP_068331873.1, WP_068336626.1, WP_084406520.1, WP_068331186.1, WP_068329452.1, WP_068332130.1, WP_068329193.1, WP_068331764.1, WP_068334104.1, WP_068331704.1, WP_084406606.1, WP_068334097.1, WP_068326316.1, WP_068331203.1, WP_068330830.1, WP_068331027.1, WP_068331709.1, WP_068331706.1, WP_068331702.1, WP_068336239.1, WP_084406564.1, WP_068330811.1, WP_068330833.1, WP_068330831.1, WP_068330890.1, WP_068330924.1, WP_068326494.1, WP_068327060.1, WP_068331738.1, WP_068330829.1